Regulon: gene30204-v1.0-hybrid targets
Species: Fragaria vesca
Database: PlantRegMap
Method: promoter motif matches that lie in conserved elements or pass the FunTFBS conservation filter

Targets with a functional binding site (FunTFBS) (1):
gene05121-v1.0-hybrid

Targets with a motif in a conserved element (31):
gene31557-v1.0-hybrid, gene11178-v1.0-hybrid, gene22951-v1.0-hybrid, gene09798-v1.0-hybrid, gene25056-v1.0-hybrid, gene09915-v1.0-hybrid, gene03219-v1.0-hybrid, gene32199-v1.0-hybrid, gene21344-v1.0-hybrid, gene32373-v1.0-hybrid, gene31649-v1.0-hybrid, gene28360-v1.0-hybrid, gene25544-v1.0-hybrid, gene22311-v1.0-hybrid, gene13451-v1.0-hybrid, gene20760-v1.0-hybrid, gene31482-v1.0-hybrid, gene21733-v1.0-hybrid, gene13237-v1.0-hybrid, gene26173-v1.0-hybrid, gene28178-v1.0-hybrid, gene31498-v1.0-hybrid, gene10053-v1.0-hybrid, gene18782-v1.0-hybrid, gene15089-v1.0-hybrid,
gene21597-v1.0-hybrid, gene01214-v1.0-hybrid, gene15199-v1.0-hybrid, gene15989-v1.0-hybrid, gene26174-v1.0-hybrid, gene22284-v1.0-hybrid
